A KEGG organism pathway
Organism: Paraburkholderia sp. SOS3 (Prokaryotes > Bacteria > Betaproteobacteria > Paraburkholderia)
Projected from a reference pathway through KEGG orthologs, so not all of it need apply to this organism.
Only part of this genome's gene assignments is listed here.

## Reaction sequence 1
(1) beta-D-Glucose 6-phosphate => D-Glucono-1,5-lactone 6-phosphate. beta-D-Glucose 6-phosphate + NADP+ <=> D-Glucono-1,5-lactone 6-phosphate + NADPH + H+ (R02736, EC 1.1.1.363, 1.1.1.49). Catalysed by glucose-6-phosphate 1-dehydrogenase: BTO02_05240, BTO02_16825, BTO02_28195. Alternatively: beta-D-Glucose 6-phosphate + NAD+ <=> D-Glucono-1,5-lactone 6-phosphate + NADH + H+ (R10907, EC 1.1.1.363). Catalysed by glucose-6-phosphate 1-dehydrogenase: BTO02_05240, BTO02_16825, BTO02_28195.
(2) D-Glucono-1,5-lactone 6-phosphate => 6-Phospho-D-gluconate. D-Glucono-1,5-lactone 6-phosphate + H2O <=> 6-Phospho-D-gluconate (R02035, EC 3.1.1.31). Catalysed by 6-phosphogluconolactonase: BTO02_05235; 6-phosphogluconolactonase: BTO02_08295.
(3) 6-Phospho-D-gluconate => D-Ribulose 5-phosphate. 6-Phospho-D-gluconate + NADP+ <=> D-Ribulose 5-phosphate + CO2 + NADPH + H+ (R01528, EC 1.1.1.44). Catalysed by 6-phosphogluconate dehydrogenase: BTO02_11265, BTO02_32765. Alternatively: 6-Phospho-D-gluconate + NAD+ <=> D-Ribulose 5-phosphate + CO2 + NADH + H+ (R10221, EC 1.1.1.343). Catalysed by 6-phosphogluconate dehydrogenase: BTO02_11265, BTO02_32765.
(4) D-Ribulose 5-phosphate <=> D-Xylulose 5-phosphate (R01529, EC 5.1.3.1). Catalysed by ribulose-phosphate 3-epimerase: BTO02_18455.
(5) From the product of step 3: D-Ribulose 5-phosphate <=> D-Ribose 5-phosphate. D-Ribose 5-phosphate <=> D-Ribulose 5-phosphate (R01056, EC 5.3.1.6). Catalysed by ribose 5-phosphate isomerase A: BTO02_13180; ribose 5-phosphate isomerase B: BTO02_32585.
(6) D-Ribose 5-phosphate + D-Xylulose 5-phosphate <=> Sedoheptulose 7-phosphate + D-Glyceraldehyde 3-phosphate. Sedoheptulose 7-phosphate + D-Glyceraldehyde 3-phosphate <=> D-Ribose 5-phosphate + D-Xylulose 5-phosphate (R01641, EC 2.2.1.1). Catalysed by transketolase: BTO02_11260, BTO02_17925.
(7) Sedoheptulose 7-phosphate + D-Glyceraldehyde 3-phosphate <=> D-Erythrose 4-phosphate + D-Fructose 6-phosphate (R08575, EC 2.2.1.2). Catalysed by transaldolase: BTO02_08225.
(8) D-Erythrose 4-phosphate + D-Xylulose 5-phosphate <=> D-Fructose 6-phosphate + D-Glyceraldehyde 3-phosphate. D-Fructose 6-phosphate + D-Glyceraldehyde 3-phosphate <=> D-Erythrose 4-phosphate + D-Xylulose 5-phosphate (R01067, EC 2.2.1.1). Catalysed by transketolase: BTO02_11260, BTO02_17925.
(9) D-Fructose 6-phosphate <=> alpha-D-Glucose 6-phosphate. alpha-D-Glucose 6-phosphate <=> D-Fructose 6-phosphate (R13199, EC 5.3.1.9). Catalysed by glucose-6-phosphate isomerase: BTO02_12210.
(10) alpha-D-Glucose 6-phosphate <=> beta-D-Glucose 6-phosphate (R02739, EC 5.3.1.9). Catalysed by glucose-6-phosphate isomerase: BTO02_12210.

## Reaction sequence 2
(1) beta-D-Glucose 6-phosphate => D-Glucono-1,5-lactone 6-phosphate. Reaction R02736 (BTO02_05240, BTO02_16825, BTO02_28195), as in step 1 of reaction sequence 1.
(2) D-Glucono-1,5-lactone 6-phosphate => 6-Phospho-D-gluconate. Reaction R02035 (BTO02_05235, BTO02_08295), as in step 2 of reaction sequence 1.
(3) 6-Phospho-D-gluconate => 2-Dehydro-3-deoxy-6-phospho-D-gluconate. 6-Phospho-D-gluconate <=> 2-Dehydro-3-deoxy-6-phospho-D-gluconate + H2O (R02036, EC 4.2.1.12). Catalysed by phosphogluconate dehydratase: BTO02_17845.
(4) 2-Dehydro-3-deoxy-6-phospho-D-gluconate <=> D-Glyceraldehyde 3-phosphate + Pyruvate (R05605, EC 4.1.2.14). Catalysed by 2-dehydro-3-deoxyphosphogluconate aldolase / (4S)-4-hydroxy-2-oxoglutarate aldolase: BTO02_17840.

## Reaction sequence 3 (genes listed for only part of it)
(1) D-Ribulose 5-phosphate + Formaldehyde <=> D-arabino-Hex-3-ulose 6-phosphate. Reaction R05338.
(2) D-arabino-Hex-3-ulose 6-phosphate <=> D-Fructose 6-phosphate. Reaction R05339.
(3) D-Fructose 6-phosphate => D-Fructose 1,6-bisphosphate. ATP + D-Fructose 6-phosphate <=> ADP + D-Fructose 1,6-bisphosphate (R00756, EC 2.7.1.11). Catalysed by 6-phosphofructokinase 2: BTO02_28595.
(4) D-Fructose 1,6-bisphosphate <=> D-Glyceraldehyde 3-phosphate. D-Fructose 1,6-bisphosphate <=> Glycerone phosphate + D-Glyceraldehyde 3-phosphate (R01068, EC 4.1.2.13). Catalysed by fructose-bisphosphate aldolase, class I: BTO02_32275; fructose-bisphosphate aldolase, class II: BTO02_03515.

## Further reactions
- D-Ribose 5-phosphate <=> 5-Phospho-alpha-D-ribose 1-diphosphate. ATP + D-Ribose 5-phosphate <=> AMP + 5-Phospho-alpha-D-ribose 1-diphosphate (R01049, EC 2.7.6.1). Catalysed by ribose-phosphate pyrophosphokinase: BTO02_02660.
- 2-Dehydro-3-deoxy-D-gluconate => 2-Dehydro-3-deoxy-6-phospho-D-gluconate. ATP + 2-Dehydro-3-deoxy-D-gluconate <=> ADP + 2-Dehydro-3-deoxy-6-phospho-D-gluconate (R01541, EC 2.7.1.45). Catalysed by 2-dehydro-3-deoxygluconokinase: BTO02_05500, BTO02_12465.
- D-Xylulose 5-phosphate => D-Glyceraldehyde 3-phosphate. D-Xylulose 5-phosphate + Orthophosphate <=> Acetyl phosphate + D-Glyceraldehyde 3-phosphate + H2O (R01621, EC 4.1.2.9). Catalysed by xylulose-5-phosphate/fructose-6-phosphate phosphoketolase: BTO02_06660.
- D-Fructose 1,6-bisphosphate => D-Fructose 6-phosphate. D-Fructose 1,6-bisphosphate + H2O <=> D-Fructose 6-phosphate + Orthophosphate (R00762, EC 3.1.3.11). Catalysed by fructose-1,6-bisphosphatase I / sedoheptulose-1,7-bisphosphatase: BTO02_23585; fructose-1,6-bisphosphatase I: BTO02_15990.
- alpha-D-Glucose 6-phosphate <=> beta-D-Fructose 6-phosphate (R02740, EC 5.3.1.9). Catalysed by glucose-6-phosphate isomerase: BTO02_12210.
- D-Gluconic acid => 6-Phospho-D-gluconate. ATP + D-Gluconic acid <=> ADP + 6-Phospho-D-gluconate (R01737, EC 2.7.1.12). Catalysed by gluconokinase: BTO02_17830.
- D-Gluconic acid <=> 2-Keto-D-gluconic acid. D-Gluconic acid + NADP+ <=> 2-Keto-D-gluconic acid + NADPH + H+ (R01739, EC 1.1.1.215). Catalysed by glyoxylate/hydroxypyruvate/2-ketogluconate reductase: BTO02_10580, BTO02_15350.
- D-Gluconic acid => 2-Keto-D-gluconic acid. D-Gluconic acid + FAD <=> 2-Keto-D-gluconic acid + FADH2 (R01741, EC 1.1.99.3). Catalysed by gluconate 2-dehydrogenase alpha chain: BTO02_08205; gluconate 2-dehydrogenase gamma chain: BTO02_08200; gluconate 2-dehydrogenase (acceptor) , cytochrome c subunit: BTO02_08210, BTO02_30925.
- D-Glucose => D-Glucono-1,5-lactone. D-Glucose + Quinone <=> D-Glucono-1,5-lactone + Hydroquinone (R00305, EC 1.1.5.9). Catalysed by glucose dehydrogenase: BTO02_20365.
- D-Glucono-1,5-lactone => D-Gluconic acid. D-Glucono-1,5-lactone + H2O <=> D-Gluconic acid (R01519, EC 3.1.1.17). Catalysed by gluconolactonase: BTO02_11770, BTO02_23145, BTO02_25620, BTO02_32660.
- D-Ribose <=> D-Ribose 5-phosphate. ATP + D-Ribose <=> ADP + D-Ribose 5-phosphate (R01051, EC 2.7.1.15). Catalysed by ribokinase: BTO02_10670, BTO02_25120, BTO02_28910, BTO02_32255.
- alpha-D-Ribose 1-phosphate <=> D-Ribose 5-phosphate (R01057, EC 5.4.2.2). Catalysed by phosphomannomutase / phosphoglucomutase: BTO02_07230.
- 2-Deoxy-D-ribose 5-phosphate <=> D-Glyceraldehyde 3-phosphate. 2-Deoxy-D-ribose 5-phosphate <=> D-Glyceraldehyde 3-phosphate + Acetaldehyde (R01066, EC 4.1.2.4). Catalysed by deoxyribose-phosphate aldolase: BTO02_05850, BTO02_32270.
- Deoxyribose <=> 2-Deoxy-D-ribose 5-phosphate. 2-Deoxy-D-ribose 5-phosphate + ADP <=> Deoxyribose + ATP (R02750, EC 2.7.1.15). Catalysed by ribokinase: BTO02_10670, BTO02_25120, BTO02_28910, BTO02_32255.
- D-Glucose => D-Glucono-1,5-lactone. D-Glucose + Ubiquinone <=> D-Glucono-1,5-lactone + Ubiquinol (R06620, EC 1.1.5.2). Catalysed by quinoprotein glucose dehydrogenase: BTO02_25710.
- D-Ribose 1,5-bisphosphate => 5-Phospho-alpha-D-ribose 1-diphosphate. D-Ribose 1,5-bisphosphate + ATP <=> 5-Phospho-alpha-D-ribose 1-diphosphate + ADP (R06836, EC 2.7.4.23). Catalysed by ribose 1,5-bisphosphokinase: BTO02_32480.

The pathway described above: Pentose phosphate pathway - Paraburkholderia sp. SOS3
KEGG pathway para00030
Class: Metabolism > Carbohydrate metabolism

## Modules complete in this genome
- Pentose phosphate pathway (Pentose phosphate cycle) (M00004)
- PRPP biosynthesis, ribose-5P => PRPP (M00005)
- Pentose phosphate pathway, oxidative phase, glucose-6P => ribulose-5P (M00006)
- Pentose phosphate pathway, non-oxidative phase, fructose-6P => ribose-5P (M00007)
- Entner-Doudoroff pathway, glucose-6P => glyceraldehyde-3P + pyruvate (M00008)
